A KEGG organism pathway
Organism: Ketogulonicigenium vulgare Y25 (Prokaryotes > Bacteria > Alphaproteobacteria > Ketogulonicigenium)
Derived from the reference map by orthology, which does not show that the pathway is active here.

## Interactions and regulation (reference wiring, genes placed by orthology)
  Sulfate/Thiosulfate is linked to the complex of EIO_0545 [cysA]/EIO_1633 [cysA] + EIO_0546 [cysW]/EIO_1636 [cysW] + EIO_0547 [cysU]/EIO_1635 [cysU] + EIO_1634 [cysP] (relation type not given).
  Orthophosphate is linked to the complex of pstA + EIO_0158 [pstA] + pstC + EIO_0160 [pstS] (relation type not given).
  Orthophosphoric monoester is linked to the complex of EIO_2982 [phnC] + EIO_2983 [phnE]/EIO_2984 [phnE] + EIO_2981 [phnD] (relation type not given).
  Spermidine/Putrescine is linked to the complex of EIO_1691 [potA] + EIO_1693 [potB] + EIO_1692 [potC] + EIO_1643 [potD] (relation type not given).
  Thiamine is linked to the complex of EIO_2831 [thiQ] + EIO_2833 [thiP] + tbpA (relation type not given).
  Fe3+ is linked to the complex of EIO_1904 [afuC]/EIO_2794 [afuC]/EIO_3323 [afuC] + EIO_1906 [afuB]/EIO_2796 [afuB]/EIO_3322 [afuB] + EIO_1903 [afuA]/EIO_2795 [afuA]/EIO_3321 [afuA] (relation type not given).
  Molybdate is linked to the complex of EIO_2359 [modC] + EIO_2358 [modB] + modA (relation type not given).
  L-Amino acid is linked to the complex of EIO_2559 [aapP] + EIO_2560 [aapM] + EIO_2561 [aapQ] + EIO_2562 [aapJ] (relation type not given).
  Maltose/Maltodextrin is linked to mtlK group (mtlK, EIO_1902 [malK], EIO_0518 [msmX], EIO_1042 [msmX], EIO_1935 [msmX], EIO_2083 [msmX], EIO_3048 [msmX]) (relation type not given).
  Betaine/Choline/L-Proline is linked to the complex of EIO_3345 [proV] + EIO_3346 [proW] + EIO_3347 [proX] (relation type not given).
  Betaine/Choline/L-Proline is linked to the complex of EIO_2944 [opuA] + EIO_2943 [opuBD]/EIO_2945 [opuBD] + EIO_2942 [opuC] (relation type not given).
  Galactose oligosaccharide/Cyclomaltodextrin/Maltodextrin is linked to mtlK group (relation type not given).
  L-Valine/L-Leucine/L-Isoleucine is linked to the complex of EIO_1351 [livF]/EIO_1918 [livF]/EIO_3166 [livF] + EIO_1352 [livG]/EIO_1919 [livG]/EIO_3165 [livG] + EIO_1349 [livM]/EIO_1920 [livM] + EIO_1350 [livH]/EIO_1921 [livH]/EIO_3162 [livH] + EIO_1353 [livK]/EIO_1922 [livK]/EIO_3161 [livK] (relation type not given).
  Melibiose/Raffinose/Isomaltotriose is linked to the complex of EIO_0518 [msmX] group (EIO_0518 [msmX], EIO_1042 [msmX], EIO_1935 [msmX], EIO_2083 [msmX], EIO_3048 [msmX]) + EIO_0516 [msmG]/EIO_2484 [msmG] + yurN/EIO_0515 [msmF] + EIO_0514 [msmE]/EIO_2486 [msmE] (relation type not given).
  Mannitol/D-Sorbitol is linked to mtlK group (relation type not given).
  D-Methionine is linked to the complex of EIO_1591 [metN]/EIO_2299 [metN] + EIO_1592 [metI]/EIO_2300 [metI] + EIO_1593 [metQ]/EIO_2189 [metQ]/EIO_2297 [metQ] (relation type not given).
  Urea is linked to the complex of EIO_2353 [urtE] + EIO_2352 [urtD] + EIO_2351 [urtC] + EIO_2350 [urtB] + EIO_2349 [urtA] (relation type not given).
  Sucrose/Maltose/alpha,alpha-Trehalose is linked to the complex of EIO_1871 [aglE] + EIO_1867 [aglK] group (EIO_1867 [aglK], EIO_0518 [msmX], EIO_1042 [msmX], EIO_1935 [msmX], EIO_2083 [msmX], EIO_3048 [msmX]) + EIO_1869 [aglG] + aglK (relation type not given).
  Oligopeptide is linked to the complex of EIO_2472 [oppF] + EIO_2471 [oppC] + EIO_2470 [oppB] + EIO_2469 [oppA] (relation type not given).
  Dipeptide/Heme/5-Aminolevulinate is linked to the complex of EIO_0292 [dppF] + dppD1 + EIO_0294 [dppC] + EIO_0295 [dppB] + dppA (relation type not given).
  alpha,alpha-Trehalose/Maltose is linked to mtlK/EIO_1902 [malK] (relation type not given).
  Glutathione is linked to the complex of EIO_1439 [gsiD] + EIO_1438 [gsiC] + EIO_1437 [gsiB] (relation type not given).
  Cellobiose is linked to EIO_0518 [msmX] group (relation type not given).
  alpha-1,5-L-Arabinobiose/alpha-1,5-L-Arabinotriose/alpha-1,5-L-Arabinotetraose is linked to EIO_0518 [msmX] group (relation type not given).
  Chitobiose is linked to EIO_0518 [msmX] group (relation type not given).
  D-Glucose/D-Mannose is linked to the complex of EIO_0518 [msmX] group + EIO_1934 [gtsC]/EIO_3047 [gtsC] + EIO_1933 [gtsB]/EIO_3046 [gtsB] + EIO_1931 [gtsA]/EIO_3045 [gtsA] (relation type not given).
  Adenosine/Inosine/Uridine is linked to the complex of EIO_0252 [bmpA]/EIO_0861 [bmpA]/EIO_1062 [bmpA] + EIO_0858 [nupC]/EIO_1065 [nupC] + mglA3/EIO_0255 [nupA]/EIO_0860 [nupA] + EIO_0859 [nupB]/EIO_1064 [nupB] (relation type not given).
  AI-2/D-Ribose/D-Xylose is linked to the complex of EIO_0459 [rbsA]/EIO_0971 [rbsA] + EIO_0457 [rbsC]/EIO_0458 [rbsC]/EIO_0970 [rbsC] + EIO_0460 [rbsB]/EIO_0972 [rbsB] (relation type not given).
  sn-Glycerol 3-phosphate is linked to the complex of EIO_2661 [ugpC] + EIO_2662 [ugpE] + ugpAc + ugpB (relation type not given).

## Genes
  EIO_1634: sulfate ABC transporter, periplasmic sulfate-binding protein [K02048]
  EIO_0548: Sulfate-binding protein [K23163]
  EIO_0547: sulfate ABC transporter, inner membrane subunit CysT [K02046]
  EIO_1635: sulfate ABC transporter, inner membrane subunit CysT [K02046]
  EIO_0546: sulfate ABC transporter, inner membrane subunit CysW [K02047]
  EIO_1636: sulfate ABC transporter, inner membrane subunit CysW [K02047]
  EIO_0545: Sulfate/thiosulfate import ATP-binding protein cysA [K02045; EC 7.3.2.3]
  EIO_1633: sulfate ABC transporter, ATPase subunit [K02045; EC 7.3.2.3]
  modA (EIO_2357): putative molybdate-binding periplasmic ABC transporter protein [K02020]
  EIO_2358: molybdate ABC transporter, permease protein [K02018]
  EIO_2359: molybdate ABC transporter, ATP-binding protein [K02017; EC 7.3.2.5]
  EIO_1903: putative transporter [K02012]
  EIO_2795: extracellular solute-binding protein [K02012]
  EIO_3321: ferric iron ABC transporter iron-binding protein [K02012]
  EIO_1906: iron ABC transporter permease [K02011]
  EIO_2796: binding-protein-dependent transport systems inner membrane component [K02011]
  EIO_3322: binding-protein-dependent transport systems inner membrane component [K02011]
  EIO_1904: ABC-type spermidine/putrescine transport systems ATPase components [K02010; EC 7.2.2.7]
  EIO_2794: ABC transporter related protein [K02010; EC 7.2.2.7]
  EIO_3323: ABC transporter related protein [K02010; EC 7.2.2.7]
  tbpA (EIO_2834): thiamin transporter substrate binding subunit [K02064]
  EIO_2833: binding-protein-dependent transport systems inner membrane component [K02063]
  EIO_2831: sulfate/thiosulfate import ATP-binding protein CysA [K02062; EC 7.6.2.15]
  EIO_1643: ABC polyamine transporter, periplasmic substrate-binding protein [K11069]
  EIO_1692: ABC spermidine/putrescine transporter, inner membrane subunit [K11070]
  EIO_1693: ABC spermidine/putrescine transporter, inner membrane subunit [K11071]
  EIO_1691: ABC spermidine/putrescine transporter, ATPase subunit [K11072; EC 7.6.2.11]
  EIO_3347: substrate-binding region of ABC-type glycine betaine transport system [K02002]
  EIO_3346: ABC proline/glycine betaine transporter, inner membrane subunit [K02001]
  EIO_3345: ABC transporter related protein [K02000; EC 7.6.2.9]
  EIO_2942: substrate-binding region of ABC-type glycine betaine transport system [K05845]
  EIO_2943: Binding-protein-dependent transport systems inner membrane component [K05846]
  EIO_2945: binding-protein-dependent transport systems inner membrane component [K05846]
  EIO_2944: ABC transporter, ATP-binding protein [K05847; EC 7.6.2.9]
  EIO_1902: ABC transporter related protein [K10111; EC 7.5.2.-]
  mtlK (EIO_2487): ATP-binding protein of mannitol ABC transporter [K10111; EC 7.5.2.-]
  EIO_0518: ABC transporter related protein [K10112; EC 7.5.2.-]
  EIO_1042: ABC transporter related protein [K10112; EC 7.5.2.-]
  EIO_1935: sugar ABC transporter [K10112; EC 7.5.2.-]
  EIO_2083: ATP-binding transport protein smoK [K10112; EC 7.5.2.-]
  EIO_3048: sugar ABC transporter [K10112; EC 7.5.2.-]
  EIO_0514: extracellular solute-binding protein [K10117]
  EIO_2486: extracellular solute-binding protein [K10117]
  EIO_0515: sugar-binding transport system permease protein [K10118]
  yurN (EIO_2485): probable sugar ABC transporter, permease protein [K10118]
  EIO_0516: sugar ABC transporter, permease protein, ThuG [K10119]
  EIO_2484: binding-protein-dependent transport systems inner membrane component [K10119]
  EIO_1871: extracellular solute-binding protein [K10232]
  aglK (EIO_1870): ABC alpha-glucoside transporter, inner membrane subunit AglF [K10233]
  EIO_1869: binding-protein-dependent transport systems inner membrane component [K10234]
  EIO_1867: ABC transporter related protein [K10235]
  EIO_0252: bmp family protein [K07335]
  EIO_0861: putative sugar ABC transporter, periplasmic sugar-binding protein [K07335]
  EIO_1062: basic membrane lipoprotein [K07335]
  EIO_0859: putative sugar ABC transporter, permease protein [K23535]
  EIO_1064: inner-membrane translocator [K23535]
  EIO_0858: sugar ABC transporter, permease protein [K23536]
  EIO_1065: inner-membrane translocator [K23536]
  EIO_0255: sugar ABC transporter, ATP-binding protein [K23537]
  EIO_0860: sugar ABC transporter, ATP-binding protein [K23537]
  mglA3 (EIO_1063): ABC-type sugar transport system [K23537]
  EIO_1931: extracellular solute-binding protein family 1 [K17315]
  EIO_1932: tRNA-dihydrouridine synthase
  EIO_3045: extracellular solute-binding protein family 1 [K17315]
  EIO_1933: binding-protein-dependent transport systems inner membrane component [K17316]
  EIO_3046: sugar ABC transporter [K17316]
  EIO_1934: binding-protein-dependent transport systems inner membrane component [K17317]
  EIO_3047: sugar ABC transporter, permease protein [K17317]
  EIO_0460: ABC transporter, substrate binding protein (sugar) [K10439]
  EIO_0972: ABC sugar (ribose) transporter, periplasmic substrate-binding subunit [K10439]
  EIO_0457: ABC transporter, membrane spanning protein (ribose) [K10440]
  EIO_0458: ABC transporter, membrane spanning protein (sugar) [K10440]
  EIO_0970: D-ribose transport system permease protein [K10440]
  EIO_0459: ABC transporter, nucleotide binding/ATPase protein (sugar) [K10441; EC 7.5.2.7]
  EIO_0971: ABC transporter related protein [K10441; EC 7.5.2.7]
  ugpB (EIO_2664): glycerol-3-phosphate-binding periplasmic protein precursor ugpB [K05813]
  ugpAc (EIO_2663): sn-glycerol-3-phosphate ABC transporter, permease protein [K05814]
  EIO_2662: putative permease component of ABC transporter [K05815]
  EIO_2661: ATP-binding protein, ABC-type glycerol-3-phosphate transporter [K05816; EC 7.6.2.10]
  EIO_0160: phosphate ABC transporter, periplasmic phosphate-binding protein [K02040]
  pstC (EIO_0159): phosphate ABC transporter, permease protein PstC [K02037]
  EIO_0158: phosphate ABC transporter, permease protein [K02038]
  pstA (EIO_0157): phosphate ABC transporter, ATP-binding protein [K02036; EC 7.3.2.1]
  EIO_2981: phosphonate ABC transporter phosphonate-binding protein [K02044]
  EIO_2983: phosphonate uptake transporter [K02042]
  EIO_2984: phosphonate ABC transporter subunit [K02042]
  EIO_2982: Phosphonates import ATP-binding protein phnC 1 [K02041; EC 7.3.2.2]
  EIO_2562: glutamate/glutamine/aspartate/asparagine ABC transporter, periplasmic substrate-binding protein [K09969]
  EIO_2561: ABC glutamate/glutamine/aspartate/asparagine transporter, inner membrane subunit BztB [K09970]
  EIO_2560: glutamate/glutamine/aspartate/asparagine transport system permeaseprotein BztC [K09971]
  EIO_2559: ABC transporter related protein [K09972; EC 7.4.2.1]
  EIO_1353: branched-chain amino acid ABC transporter, periplasmic substrate-binding protein [K01999]
  EIO_1922: twin-arginine translocation pathway signal [K01999]
  EIO_3161: amino acid ABC transporter, periplasmic amino-acid binding protein [K01999]
  EIO_1350: ABC branched-chain amino acid transporter family, inner membrane subunit [K01997]
  EIO_1921: inner-membrane translocator [K01997]
  EIO_3162: inner-membrane translocator [K01997]
  EIO_1349: branched-chain amino acid ABC transporter, permease protein [K01998]
  EIO_1920: inner-membrane translocator [K01998]
  EIO_1352: ABC transporter related protein [K01995]
  EIO_1919: ABC transporter related protein [K01995]
  EIO_3165: putative branched-chain amino acid uptake ABC transporter ATP-binding protein [K01995]
  EIO_1351: branched-chain amino acid ABC transporter, ATP-binding protein [K01996]
  EIO_1918: ABC transporter related protein [K01996]
  EIO_3166: probable branched-chain amino acid ABC transporter, ATP-binding protein [K01996]
  EIO_1593: Methionine-binding lipoprotein [K02073]
  EIO_2189: D-methionine binding lipoprotein, ABC-type metal ion transport system [K02073]
  EIO_2297: D-methionine binding lipoprotein, ABC-type metal ion transport system [K02073]
  EIO_1592: binding-protein-dependent transport systems inner membrane component [K02072]
  EIO_2300: binding-protein-dependent transport systems inner membrane component [K02072]
  EIO_1591: Methionine import ATP-binding protein [K02071]
  EIO_2299: ABC transporter related protein [K02071]
  EIO_2349: branched-chain amino acid ABC transporter, periplasmic substrate-binding protein [K11959]
  EIO_2350: branched-chain amino acid ABC transporter, permease protein [K11960]
  EIO_2351: branched-chain amino acid ABC transporter, permease protein [K11961]
  EIO_2352: branched-chain amino acid ABC transporter, ATP-binding protein, putative [K11962]
  EIO_2353: branched-chain amino acid ABC transporter, ATP-binding protein [K11963]
  EIO_2469: Extracellular solute-binding protein, family 5 precursor [K15580]
  EIO_2470: alkaline phosphatase [K15581]
  EIO_2471: oligopeptide ABC transporter, permease protein [K15582]
  EIO_2472: ABC transporter related protein [K10823, K15583]
  dppA (EIO_0298): dipeptide transport protein (ABC superfamily, peri_bind) [K12368]
  EIO_0295: Dipeptide transport system permease protein [K12369]
  EIO_0294: probable dipeptide transport system permease protein [K12370]
  dppD1 (EIO_0293): peptide ABC transporter ATP-binding protein [K12371]
  EIO_0292: ABC transporter ATP-binding component [K12372]
  EIO_1437: extracellular solute-binding protein family 5 [K13889]
  EIO_1438: binding-protein-dependent transport systems inner membrane component [K13890]
  EIO_1439: binding-protein-dependent transport systems inner membrane component [K13891]
  yejA (EIO_0899): oligopeptide/dipeptide uptake family ABC transporter, periplasmic substrate-binding protein [K13893]

Name of this pathway: ABC transporters - Ketogulonicigenium vulgare Y25
KEGG pathway kvu02010
Class: Environmental Information Processing > Membrane transport
